Terpenoid backbone biosynthesis in unclassified Ruminococcaceae (metagenomic species pangenome msp_0095)
Subsystem of Gut microbiome atlas model msp_0095, a genome-scale metabolic model of unclassified Ruminococcaceae (metagenomic species pangenome msp_0095). It holds 16 reactions.
The model file names no subsystems; reactions are grouped by the subsystem or pathway that their identifiers have in BiGG, VMH, KEGG or MetaCyc, so a group may be only a fragment of its pathway.

1. (R)-Mevalonate:NAD+ oxidoreductase (CoA-acetylating), EC 1.1.1.88
   2 NAD + CoA + Mevalonic acid ⇌ 2 NADH + 2 H+ + HMG-CoA  (cytosol)

2. ATP:(R)-5-phosphomevalonate phosphotransferase, EC 2.7.4.2
   ATP + 5-phosphomevalonate ⇌ ADP + 5-diphosphomevalonate  (cytosol)

3. ATP:(R)-5-diphosphomevalonate carboxy-lyase (dehydrating), EC 4.1.1.33
   ATP + 5-diphosphomevalonate → ADP + Phosphate + CO2 + Isopentenyldiphosphate  (cytosol)

4. Isopentenyl-diphosphate delta3-delta2-isomerase, EC 5.3.3.2
   Isopentenyldiphosphate ⇌ DMAPP  (cytosol)

5. Dimethylallyl-diphosphate:isopentenyl-diphosphate, EC 2.5.1.1, 2.5.1.10, 2.5.1.29
   Isopentenyldiphosphate + DMAPP → PPi + Geranyldiphosphate  (cytosol)

6. Geranyl-diphosphate:isopentenyl-diphosphate geranyltrans-transferase, EC 2.5.1.1, 2.5.1.10, 2.5.1.29
   Isopentenyldiphosphate + Geranyldiphosphate → PPi + Farnesyldiphosphate  (cytosol)

7. trans,trans-Farnesyl-diphosphate:isopentenyl-diphosphate, EC 2.5.1.29
   Isopentenyldiphosphate + Farnesyldiphosphate → PPi + Geranylgeranyl diphosphate  (cytosol)

8. Hexaprenyl-pyrophosphate-synthase, EC 2.5.1.83
   3 Isopentenyldiphosphate + Farnesyldiphosphate → 3 PPi + all-trans-Hexaprenyl diphosphate  (cytosol)

9. di-trans,poly-cis-Decaprenyl-diphosphate:isopentenyl-diphosphate, EC 2.5.1.31
   7 Isopentenyldiphosphate + trans,trans,cis-Geranylgeranyl diphosphate → 7 PPi + Bactoprenyl diphosphate  (cytosol)

10. CTP: 2-C-Methyl-D-erythritol 4-phosphate cytidylyltransferase, EC 2.7.7.60
   CTP + 2-C-methyl-D-erythritol4-phosphate ⇌ PPi + 4--cytidine5-diphospho-2-C-methyl-D-erythritol  (cytosol)

11. ATP: 4-(Cytidine 5'-diphospho)-2-C-methyl-D-erythritol, EC 2.7.1.148
   ATP + 4--cytidine5-diphospho-2-C-methyl-D-erythritol ⇌ ADP + 2-phospho-4--cytidine5-diphospho-2-C-methyl-D-erythritol  (cytosol)

12. 2-Phospho-4-(cytidine 5'-diphospho)-2-C-methyl-D-erythritol, EC 4.6.1.12
   CMP + 2-C-methyl-D-erythritol2-4-cyclodiphosphate → 2-phospho-4--cytidine5-diphospho-2-C-methyl-D-erythritol  (cytosol)

13. 1-Deoxy-D-xylulose-5-phosphate isomeroreductase, EC 1.1.1.267
   NADP + 2-C-methyl-D-erythritol4-phosphate ⇌ NADPH + H+ + 1-deoxy-D-xylulose5-phosphate  (cytosol)

14. (E)-4-hydroxy-3-methylbut-2-en-1-yl-diphosphate:oxidized ferredoxinoxidoreductase (hydrating), EC 1.17.7.1
   2-C-methyl-D-erythritol2-4-cyclodiphosphate + 2 Reducedferredoxin ⇌ H2O + 1-Hydroxy-2-methyl-2-butenyl 4-diphosphate + 2 Oxidizedferredoxin  (cytosol)

15. isopentenyl-diphosphate:NAD(P)+ oxidoreductase, EC 1.17.1.2
   NADPH + H+ + 1-Hydroxy-2-methyl-2-butenyl 4-diphosphate → H2O + NADP + Isopentenyldiphosphate  (cytosol)

16. 1-hydroxy-2-methyl-2-(E)-butenyl 4-diphosphate reductase (dmpp), EC 1.17.1.2
   NADH + H+ + 1-Hydroxy-2-methyl-2-butenyl 4-diphosphate → H2O + NAD + DMAPP  (cytosol)